Organism: Crassaminicella indica 143-21, genome GCF_019203185.1 (Clostridia); 1 of 12 orthologous groups of one pathway present.

- TadD, Flp/Tad pilus assembly pilotin TadD, contains TPR repeats (COG5010): KVH43_RS00640 (WP_218283023.1, 375 aa), KVH43_RS12745 (WP_218282891.1, 473 aa)
Not found in this genome: CpaA (COG4960), CpaB (COG3745), CpaC (COG4964), CpaE (COG4963), CpaF (COG4962), Flp (COG3847), RcpB (COG6008), TadB (COG4965), TadC (COG2064), TadE (COG4961), TadF (COG6007)

Pathway or system: Flp/Tad pili.
